FAD biosynthesis in Sphaerotilus mobilis

Class: Cofactor biosynthesis. Proteins placed by automatic annotation (unreviewed entries).

Sub-pathway: FAD from FMN
Step 1 of 1: FAD synthase (EC 2.7.7.2); riboflavin kinase (EC 2.7.1.26). Genes: EV685_3549 (A0A4Q7LD85)
  FMN + ATP + H(+) = FAD + diphosphate [RHEA:17237]
  riboflavin + ATP = FMN + ADP + H(+) [RHEA:14357]
